Organism: Pseudofrankia inefficax. Proteins placed by automatic annotation (unreviewed entries).

Sub-pathway: IMP from 5-formamido-1-(5-phospho-D-ribosyl)imidazole-4-carboxamide
Step 1 of 1: IMP cyclohydrolase (EC 3.5.4.10); phosphoribosylaminoimidazolecarboxamide formyltransferase (EC 2.1.2.3). Genes: purH (FraEuI1c_6155, E3J234)
  IMP + H2O = 5-formamido-1-(5-phospho-D-ribosyl)imidazole-4-carboxamide [RHEA:18445]
  (6R)-10-formyltetrahydrofolate + 5-amino-1-(5-phospho-beta-D-ribosyl)imidazole-4-carboxamide = 5-formamido-1-(5-phospho-D-ribosyl)imidazole-4-carboxamide + (6S)-5,6,7,8-tetrahydrofolate [RHEA:22192]

Sub-pathway: N(1)-(5-phospho-D-ribosyl)glycinamide from 5-phospho-alpha-D-ribose 1-diphosphate
Step 1 of 2: amidophosphoribosyltransferase (EC 2.4.2.14). Genes: purF (FraEuI1c_7084, E3IXE9)
  5-phospho-beta-D-ribosylamine + L-glutamate + diphosphate = 5-phospho-alpha-D-ribose 1-diphosphate + L-glutamine + H2O [RHEA:14905]
Step 2 of 2: phosphoribosylamine--glycine ligase (EC 6.3.4.13). Genes: purD (FraEuI1c_0198, E3J4W7)
  5-phospho-beta-D-ribosylamine + glycine + ATP = N(1)-(5-phospho-beta-D-ribosyl)glycinamide + ADP + phosphate + H(+) [RHEA:17453]

Sub-pathway: N(2)-formyl-N(1)-(5-phospho-D-ribosyl)glycinamide from N(1)-(5-phospho-D-ribosyl)glycinamide (10-formyl THF route)
Step 1 of 1: phosphoribosylglycinamide formyltransferase 1 (EC 2.1.2.2). Genes: purN (FraEuI1c_6156, E3J235), purN (FraEuI1c_3954, E3J6N6)
  N(1)-(5-phospho-beta-D-ribosyl)glycinamide + (6R)-10-formyltetrahydrofolate = N(2)-formyl-N(1)-(5-phospho-beta-D-ribosyl)glycinamide + (6S)-5,6,7,8-tetrahydrofolate + H(+) [RHEA:15053]

Sub-pathway: 5-amino-1-(5-phospho-D-ribosyl)imidazole from N(2)-formyl-N(1)-(5-phospho-D-ribosyl)glycinamide
Step 1 of 2: phosphoribosylformylglycinamidine synthase (EC 6.3.5.3). Genes: purL (FraEuI1c_5580, E3JDD2)
  N(2)-formyl-N(1)-(5-phospho-beta-D-ribosyl)glycinamide + L-glutamine + ATP + H2O = 2-formamido-N(1)-(5-O-phospho-beta-D-ribosyl)acetamidine + L-glutamate + ADP + phosphate + H(+) [RHEA:17129]
Step 2 of 2: phosphoribosylformylglycinamidine cyclo-ligase (EC 6.3.3.1). Genes: purM (FraEuI1c_7083, E3IXE8)
  2-formamido-N(1)-(5-O-phospho-beta-D-ribosyl)acetamidine + ATP = 5-amino-1-(5-phospho-beta-D-ribosyl)imidazole + ADP + phosphate + H(+) [RHEA:23032]

Sub-pathway: 5-amino-1-(5-phospho-D-ribosyl)imidazole-4-carboxylate from 5-amino-1-(5-phospho-D-ribosyl)imidazole (N5-CAIR route)
Step 2 of 2: 5-(carboxyamino)imidazole ribonucleotide mutase (EC 5.4.99.18). Genes: purE (FraEuI1c_0197, E3J4W6)
  5-carboxyamino-1-(5-phospho-D-ribosyl)imidazole + H(+) = 5-amino-1-(5-phospho-D-ribosyl)imidazole-4-carboxylate [RHEA:13193]

Sub-pathway: 5-amino-1-(5-phospho-D-ribosyl)imidazole-4-carboxamide from 5-amino-1-(5-phospho-D-ribosyl)imidazole-4-carboxylate
Step 1 of 2: phosphoribosylaminoimidazolesuccinocarboxamide synthase (EC 6.3.2.6). Genes: purC (FraEuI1c_0190, E3J4V9)
  5-amino-1-(5-phospho-D-ribosyl)imidazole-4-carboxylate + L-aspartate + ATP = (2S)-2-[5-amino-1-(5-phospho-beta-D-ribosyl)imidazole-4-carboxamido]succinate + ADP + phosphate + 2 H(+) [RHEA:22628]
Step 2 of 2: adenylosuccinate lyase (EC 4.3.2.2). Genes: FraEuI1c_0196 (E3J4W5)
  N(6)-(1,2-dicarboxyethyl)-AMP = fumarate + AMP [RHEA:16853]
  (2S)-2-[5-amino-1-(5-phospho-beta-D-ribosyl)imidazole-4-carboxamido]succinate = 5-amino-1-(5-phospho-beta-D-ribosyl)imidazole-4-carboxamide + fumarate [RHEA:23920]

Sub-pathway: formate from 10-formyl-5,6,7,8-tetrahydrofolate
Step 1 of 1: formyltetrahydrofolate deformylase (EC 3.5.1.10). Genes: purU (FraEuI1c_4727, E3IZE8)
  (6R)-10-formyltetrahydrofolate + H2O = (6S)-5,6,7,8-tetrahydrofolate + formate + H(+) [RHEA:19833]

Pathway: IMP biosynthesis via de novo pathway (purine metabolism) in Pseudofrankia inefficax.
